# RNA biosynthesis > transcriptional regulation > B3  transcription factor superfamily

Organism: Cardamine hirsuta
Source: MapMan bin assignment (PLAZA 5.0)

RNA biosynthesis > transcriptional regulation > B3  transcription factor superfamily > transcription factor (ARF) (16):
CARHR231380, CARHR128010, CARHR141860, CARHR053360, CARHR237990, CARHR172160, CARHR275800, CARHR057570, CARHR274110, CARHR121280, CARHR215950, CARHR019820, CARHR029710, CARHR071330, CARHR020350, CARHR192080

RNA biosynthesis > transcriptional regulation > B3  transcription factor superfamily > transcription factor (REM) (71):
- CARHR005050
- CARHR005450
- CARHR017110
- CARHR037480
- CARHR039480
- CARHR039490
- CARHR040260
- CARHR041480
- CARHR042140
- CARHR056300
- CARHR072160
- CARHR072170
- CARHR079970
- CARHR080680
- CARHR080730
- CARHR085640
- CARHR092260
- CARHR094380
- CARHR094410
- CARHR094590
- CARHR101530
- CARHR106010
- CARHR106770
- CARHR107860
- CARHR112950
- CARHR114090
- CARHR116890
- CARHR116900
- CARHR117140
- CARHR117150
- CARHR117160
- CARHR117170
- CARHR117180
- CARHR117190
- CARHR117270
- CARHR117280
- CARHR118600
- CARHR118610
- CARHR123550
- CARHR123560
- CARHR125380
- CARHR125400
- CARHR135110
- CARHR135120
- CARHR154900
- CARHR178010
- CARHR186730
- CARHR186740
- CARHR187920
- CARHR194980
- CARHR195070
- CARHR217360
- CARHR239490
- CARHR239500
- CARHR239510
- CARHR239520
- CARHR239530
- CARHR239540
- CARHR239560
- CARHR239590
- CARHR239600
- CARHR241360
- CARHR242370
- CARHR257110
- CARHR271470
- CARHR272080
- CARHR273770
- CARHR273780
- CARHR273790
- CARHR289330
- CARHR291980

RNA biosynthesis > transcriptional regulation > B3  transcription factor superfamily > transcription factor (RAV/NGATHA) (13):
CARHR040730, CARHR041140, CARHR146650, CARHR086130, CARHR130320, CARHR172330, CARHR013640, CARHR250180, CARHR142220, CARHR001480, CARHR061680, CARHR025890, CARHR206950

RNA biosynthesis > transcriptional regulation > B3  transcription factor superfamily > transcription factor (LAV-VAL) (3):
CARHR123910, CARHR228220, CARHR239910

RNA biosynthesis > transcriptional regulation > B3  transcription factor superfamily > transcription factor (LAV-ABI3) (3):
CARHR027790, CARHR100970, CARHR147880

Identifier: 15.5.5
Parent bin: RNA biosynthesis > transcriptional regulation
Child terms with annotated genes: RNA biosynthesis > transcriptional regulation > B3  transcription factor superfamily > transcription factor (ARF) (16); RNA biosynthesis > transcriptional regulation > B3  transcription factor superfamily > transcription factor (REM) (71); RNA biosynthesis > transcriptional regulation > B3  transcription factor superfamily > transcription factor (RAV/NGATHA) (13); RNA biosynthesis > transcriptional regulation > B3  transcription factor superfamily > transcription factor (LAV-VAL) (3); RNA biosynthesis > transcriptional regulation > B3  transcription factor superfamily > transcription factor (LAV-ABI3) (3)
